Organism: Streptomyces puniciscabiei. Proteins placed by automatic annotation (unreviewed entries).

Sub-pathway: 2-hydroxy-3-oxobutyl phosphate from D-ribulose 5-phosphate
Step 1 of 1: 3,4-dihydroxy-2-butanone-4-phosphate synthase (EC 4.1.99.12); GTP cyclohydrolase II (EC 3.5.4.25). Genes: ribBA (FB563_5558, A0A542UMY6)
  D-ribulose 5-phosphate = (2S)-2-hydroxy-3-oxobutyl phosphate + formate + H(+) [RHEA:18457]
  GTP + 4 H2O = 2,5-diamino-6-hydroxy-4-(5-phosphoribosylamino)-pyrimidine + formate + 2 phosphate + 3 H(+) [RHEA:23704]

Sub-pathway: 5-amino-6-(D-ribitylamino)uracil from GTP
Step 1 of 4: GTP cyclohydrolase II (EC 3.5.4.25). Genes: ribA (FB563_7534, A0A542T0I5), ribA (FB563_3041, A0A542UG48)
  GTP + 4 H2O = 2,5-diamino-6-hydroxy-4-(5-phosphoribosylamino)-pyrimidine + formate + 2 phosphate + 3 H(+) [RHEA:23704]
Step 2 of 4: diaminohydroxyphosphoribosylaminopyrimidine deaminase (EC 3.5.4.26); 5-amino-6-(5-phosphoribosylamino)uracil reductase (EC 1.1.1.193). Genes: FB563_3043 (A0A542UG32)
  2,5-diamino-6-hydroxy-4-(5-phosphoribosylamino)-pyrimidine + H2O + H(+) = 5-amino-6-(5-phospho-D-ribosylamino)uracil + NH4(+) [RHEA:21868]
  5-amino-6-(5-phospho-D-ribitylamino)uracil + NADP(+) = 5-amino-6-(5-phospho-D-ribosylamino)uracil + NADPH + H(+) [RHEA:17845]

Sub-pathway: riboflavin from 2-hydroxy-3-oxobutyl phosphate and 5-amino-6-(D-ribitylamino)uracil
Step 1 of 2: 6,7-dimethyl-8-ribityllumazine synthase (EC 2.5.1.78). Genes: ribH (FB563_5559, A0A542UMZ0)
  (2S)-2-hydroxy-3-oxobutyl phosphate + 5-amino-6-(D-ribitylamino)uracil = 6,7-dimethyl-8-(1-D-ribityl)lumazine + phosphate + 2 H2O + H(+) [RHEA:26152]

Pathway: riboflavin biosynthesis (cofactor biosynthesis) in Streptomyces puniciscabiei.
